# Protein biosynthesis > organelle machinery > plastidial ribosome > small ribosomal subunit proteome > component psRPS21 or mtRPS21

Organism: Cucumis sativus L.
Source: MapMan bin assignment (PLAZA 5.0)

Genes assigned to this bin (2):
- CsaV3_3G027140
- CsaV3_1G009300

Identifier: 17.7.2.2.21
Parent bin: Protein biosynthesis > organelle machinery > plastidial ribosome > small ribosomal subunit proteome
